Organism: Palleronia pelagia. Proteins placed by automatic annotation (unreviewed entries).

Sub-pathway: cob(II)yrinate a,c-diamide from precorrin-2 (aerobic route)
Step 9 of 10: hydrogenobyrinic acid a,c-diamide synthase (glutamine-hydrolyzing) (EC 6.3.5.9). Genes: cobB (SAMN04488011_101609, A0A1H8BKI5)
  hydrogenobyrinate + 2 L-glutamine + 2 ATP + 2 H2O = hydrogenobyrinate a,c-diamide + 2 L-glutamate + 2 ADP + 2 phosphate + 2 H(+) [RHEA:12544]

Sub-pathway: cob(II)yrinate a,c-diamide from sirohydrochlorin (anaerobic route)
Step 6 of 10: cobalt-precorrin-5B (C(1))-methyltransferase (EC 2.1.1.195). Genes: cbiD (SAMN04488011_101611, A0A1H8BIH0)
  Co-precorrin-5B + S-adenosyl-L-methionine = Co-precorrin-6A + S-adenosyl-L-homocysteine [RHEA:26285]

Sub-pathway: adenosylcobalamin from cob(II)yrinate a,c-diamide
Step 2 of 7: corrinoid adenosyltransferase (EC 2.5.1.17). Genes: SAMN04488011_1027 (A0A1H8CQL8), SAMN04488011_102432 (A0A1H8DQA7)
  2 cob(II)alamin + reduced [electron-transfer flavoprotein] + 2 ATP = 2 adenosylcob(III)alamin + 2 triphosphate + oxidized [electron-transfer flavoprotein] + 3 H(+) [RHEA:28671]
  2 cob(II)yrinate a,c diamide + reduced [electron-transfer flavoprotein] + 2 ATP = 2 adenosylcob(III)yrinate a,c-diamide + 2 triphosphate + oxidized [electron-transfer flavoprotein] + 3 H(+) [RHEA:11528]
Step 5 of 7: adenosylcobinamide-phosphate guanylyltransferase (EC 2.7.7.62); adenosylcobinamide kinase (EC 2.7.1.156). Genes: SAMN04488011_106233 (A0A1H8JJF8)
  adenosylcob(III)inamide phosphate + GTP + H(+) = adenosylcob(III)inamide-GDP + diphosphate [RHEA:22712]
  adenosylcob(III)inamide + ATP = adenosylcob(III)inamide phosphate + ADP + H(+) [RHEA:15769]
  adenosylcob(III)inamide + GTP = adenosylcob(III)inamide phosphate + GDP + H(+) [RHEA:15765]
Step 7 of 7: adenosylcobinamide-GDP ribazoletransferase (EC 2.7.8.26). Genes: cobS (SAMN04488011_108153, A0A1H8KV97)
  alpha-ribazole 5'-phosphate + adenosylcob(III)inamide-GDP = adenosylcob(III)alamin 5'-phosphate + GMP + H(+) [RHEA:23560]
  alpha-ribazole + adenosylcob(III)inamide-GDP = adenosylcob(III)alamin + GMP + H(+) [RHEA:16049]

Not placed at a step:
Other members. Genes: cobQ (SAMN04488011_101467, A0A1H8B783), SAMN04488011_101612 (A0A1H8BJI8), SAMN04488011_10245 (A0A1H8CR28), SAMN04488011_10247 (A0A1H8CRB5), SAMN04488011_10249 (A0A1H8CRT2), SAMN04488011_10246 (A0A1H8CTK3), SAMN04488011_10248 (A0A1H8CUA5), cobD (SAMN04488011_104250, A0A1H8GZ31)

Pathway: adenosylcobalamin biosynthesis (cofactor biosynthesis) in Palleronia pelagia.
